Pathway: Glycolysis / Gluconeogenesis - Cercospora beticola
KEGG pathway cbet00010
Organism: Cercospora beticola (Eukaryotes > Fungi > Ascomycetes > Dothideomycetes)
Genes are placed on KEGG's reference pathway by orthology. The organism may not use every step.
Class: Metabolism > Carbohydrate metabolism

Glycolysis is the process of converting glucose into pyruvate and generating small amounts of ATP (energy) and NADH (reducing power). It is a central pathway that produces important precursor metabolites: six-carbon compounds of glucose-6P and fructose-6P and three-carbon compounds of glycerone-P, glyceraldehyde-3P, glycerate-3P, phosphoenolpyruvate, and pyruvate. Acetyl-CoA, another important precursor metabolite, is produced by oxidative decarboxylation of pyruvate. When the enzyme genes of this pathway are examined in completely sequenced genomes, the reaction steps of three-carbon compounds from glycerone-P to pyruvate form a conserved core module, which is found in almost all organisms and which sometimes contains operon structures in bacterial genomes. Gluconeogenesis is a synthesis pathway of glucose from noncarbohydrate precursors. It is essentially a reversal of glycolysis with minor variations of alternative paths.

[Glycolysis (Embden-Meyerhof pathway), glucose => pyruvate (module M00001, complete in this genome)]
1) alpha-D-Glucose => alpha-D-Glucose 6-phosphate. ATP + alpha-D-Glucose <=> ADP + alpha-D-Glucose 6-phosphate (R01786, EC 2.7.1.1). Catalysed by hexokinase: CB0940_01841, CB0940_05021, CB0940_06115, CB0940_10439.
2) alpha-D-Glucose 6-phosphate <=> D-Fructose 6-phosphate (R13199, EC 5.3.1.9). Catalysed by glucose-6-phosphate isomerase: CB0940_04223.
3) D-Fructose 6-phosphate => D-Fructose 1,6-bisphosphate. ATP + D-Fructose 6-phosphate <=> ADP + D-Fructose 1,6-bisphosphate (R00756, EC 2.7.1.11). Catalysed by 6-phosphofructokinase 1: CB0940_06200.
4) D-Fructose 1,6-bisphosphate <=> Glycerone phosphate + D-Glyceraldehyde 3-phosphate (R01068, EC 4.1.2.13). Catalysed by fructose-bisphosphate aldolase, class II: CB0940_01333, CB0940_03374, CB0940_08327.
5) Glycerone phosphate <=> D-Glyceraldehyde 3-phosphate. D-Glyceraldehyde 3-phosphate <=> Glycerone phosphate (R01015, EC 5.3.1.1). Catalysed by triosephosphate isomerase (TIM): CB0940_02559, CB0940_04343.
6) D-Glyceraldehyde 3-phosphate <=> 3-Phospho-D-glyceroyl phosphate. D-Glyceraldehyde 3-phosphate + Orthophosphate + NAD+ <=> 3-Phospho-D-glyceroyl phosphate + NADH + H+ (R01061, EC 1.2.1.12). Catalysed by glyceraldehyde 3-phosphate dehydrogenase (phosphorylating): CB0940_02596.
7) 3-Phospho-D-glyceroyl phosphate <=> 3-Phospho-D-glycerate. ATP + 3-Phospho-D-glycerate <=> ADP + 3-Phospho-D-glyceroyl phosphate (R01512, EC 2.7.2.3). Catalysed by phosphoglycerate kinase: CB0940_00745.
8) 3-Phospho-D-glycerate <=> 2-Phospho-D-glycerate. 2-Phospho-D-glycerate <=> 3-Phospho-D-glycerate (R01518, EC 5.4.2.11, 5.4.2.12). Catalysed by 2,3-bisphosphoglycerate-dependent phosphoglycerate mutase: CB0940_05705; 2,3-bisphosphoglycerate-independent phosphoglycerate mutase: CB0940_09610.
9) 2-Phospho-D-glycerate <=> Phosphoenolpyruvate. 2-Phospho-D-glycerate <=> Phosphoenolpyruvate + H2O (R00658, EC 4.2.1.11). Catalysed by enolase 1/2/3: CB0940_11203.
10) Phosphoenolpyruvate => Pyruvate. ATP + Pyruvate <=> ADP + Phosphoenolpyruvate (R00200, EC 2.7.1.40). Catalysed by pyruvate kinase: CB0940_01879.

[Gluconeogenesis, oxaloacetate => fructose-6P (module M00003, complete in this genome)]
1) Oxaloacetate => Phosphoenolpyruvate. ATP + Oxaloacetate <=> ADP + Phosphoenolpyruvate + CO2 (R00341, EC 4.1.1.49). Catalysed by phosphoenolpyruvate carboxykinase (ATP): CB0940_01758.
2) Phosphoenolpyruvate <=> 2-Phospho-D-glycerate. Reaction R00658 (CB0940_11203), as in step 9 of module M00001.
3) 2-Phospho-D-glycerate <=> 3-Phospho-D-glycerate. Reaction R01518 (CB0940_05705, CB0940_09610), as in step 8 of module M00001.
4) 3-Phospho-D-glycerate <=> 3-Phospho-D-glyceroyl phosphate. Reaction R01512 (CB0940_00745), as in step 7 of module M00001.
5) 3-Phospho-D-glyceroyl phosphate <=> D-Glyceraldehyde 3-phosphate. Reaction R01061 (CB0940_02596), as in step 6 of module M00001.
6) D-Glyceraldehyde 3-phosphate <=> Glycerone phosphate. Reaction R01015 (CB0940_02559, CB0940_04343), as in step 5 of module M00001.
7) Glycerone phosphate + D-Glyceraldehyde 3-phosphate <=> D-Fructose 1,6-bisphosphate. Reaction R01068 (CB0940_01333, CB0940_03374, CB0940_08327), as in step 4 of module M00001.
8) D-Fructose 1,6-bisphosphate => D-Fructose 6-phosphate. D-Fructose 1,6-bisphosphate + H2O <=> D-Fructose 6-phosphate + Orthophosphate (R00762, EC 3.1.3.11). Catalysed by fructose-1,6-bisphosphatase I: CB0940_08868.

[Pyruvate oxidation, pyruvate => acetyl-CoA (module M00307, complete in this genome)]
1) Pyruvate + Thiamin diphosphate => 2-(alpha-Hydroxyethyl)thiamine diphosphate. Pyruvate + Thiamin diphosphate <=> 2-(alpha-Hydroxyethyl)thiamine diphosphate + CO2 (R00014, EC 1.2.4.1, 4.1.1.1). Catalysed by pyruvate dehydrogenase E1 component subunit alpha: CB0940_08574; pyruvate dehydrogenase E1 component subunit beta: CB0940_06149; pyruvate decarboxylase: CB0940_05071.
2) 2-(alpha-Hydroxyethyl)thiamine diphosphate + Enzyme N6-(lipoyl)lysine <=> [Dihydrolipoyllysine-residue acetyltransferase] S-acetyldihydrolipoyllysine + Thiamin diphosphate (R03270, EC 1.2.4.1). Catalysed by pyruvate dehydrogenase E1 component subunit alpha: CB0940_08574; pyruvate dehydrogenase E1 component subunit beta: CB0940_06149.
3) [Dihydrolipoyllysine-residue acetyltransferase] S-acetyldihydrolipoyllysine <=> Acetyl-CoA + Enzyme N6-(dihydrolipoyl)lysine. Acetyl-CoA + Enzyme N6-(dihydrolipoyl)lysine <=> CoA + [Dihydrolipoyllysine-residue acetyltransferase] S-acetyldihydrolipoyllysine (R02569, EC 2.3.1.12). Catalysed by pyruvate dehydrogenase E2 component (dihydrolipoyllysine-residue acetyltransferase): CB0940_03295.
- Alternative to steps 1-3: Pyruvate => Acetyl-CoA. Pyruvate + CoA + NAD+ <=> Acetyl-CoA + CO2 + NADH + H+ (R00209, EC 1.2.1.104). Catalysed by pyruvate dehydrogenase E1 component subunit alpha: CB0940_08574; pyruvate dehydrogenase E1 component subunit beta: CB0940_06149; dihydrolipoyl dehydrogenase: CB0940_10101; pyruvate dehydrogenase E2 component (dihydrolipoyllysine-residue acetyltransferase): CB0940_03295.
4) Enzyme N6-(dihydrolipoyl)lysine <=> Enzyme N6-(lipoyl)lysine. Enzyme N6-(dihydrolipoyl)lysine + NAD+ <=> Enzyme N6-(lipoyl)lysine + NADH + H+ (R07618, EC 1.8.1.4). Catalysed by dihydrolipoyl dehydrogenase: CB0940_10101.

[Further reactions]
- alpha-D-Glucose <=> beta-D-Glucose (R01602, EC 5.1.3.3). Catalysed by aldose 1-epimerase: CB0940_02123, CB0940_11814.
- beta-D-Glucose => beta-D-Glucose 6-phosphate. ATP + beta-D-Glucose <=> ADP + beta-D-Glucose 6-phosphate (R01600, EC 2.7.1.1). Catalysed by hexokinase: CB0940_01841, CB0940_05021, CB0940_06115, CB0940_10439.
- alpha-D-Glucose 6-phosphate <=> beta-D-Glucose 6-phosphate (R02739, EC 5.1.3.15, 5.3.1.9). Catalysed by glucose-6-phosphate 1-epimerase: CB0940_01059; glucose-6-phosphate isomerase: CB0940_04223.
- alpha-D-Glucose 6-phosphate <=> beta-D-Fructose 6-phosphate (R02740, EC 5.3.1.9). Catalysed by glucose-6-phosphate isomerase: CB0940_04223.
- Acetate => Acetyl-CoA. ATP + Acetate + CoA <=> AMP + Diphosphate + Acetyl-CoA (R00235, EC 6.2.1.1). Catalysed by acetyl-CoA synthetase: CB0940_00307, CB0940_08420.
- 2-(alpha-Hydroxyethyl)thiamine diphosphate => Acetaldehyde. Acetaldehyde + Thiamin diphosphate <=> 2-(alpha-Hydroxyethyl)thiamine diphosphate (R00755, EC 4.1.1.1). Catalysed by pyruvate decarboxylase: CB0940_05071.
- Acetaldehyde <=> Acetate. Acetaldehyde + NAD+ + H2O <=> Acetate + NADH + H+ (R00710, EC 1.2.1.3). Catalysed by aldehyde dehydrogenase (NAD+): CB0940_00914, CB0940_05132, CB0940_06012, CB0940_06734, CB0940_07045, CB0940_07665, CB0940_09080, CB0940_09793.
- (S)-Lactate <=> Pyruvate. (S)-Lactate + NAD+ <=> Pyruvate + NADH + H+ (R00703, EC 1.1.1.27). Catalysed by L-lactate dehydrogenase: CB0940_07988.
- Ethanol <=> Acetaldehyde. Ethanol + NADP+ <=> Acetaldehyde + NADPH + H+ (R00746, EC 1.1.1.2). Catalysed by alcohol dehydrogenase (NADP+): CB0940_00217, CB0940_00596, CB0940_04775, CB0940_06283, CB0940_07977, CB0940_08406.
- Ethanol <=> Acetaldehyde. Ethanol + NAD+ <=> Acetaldehyde + NADH + H+ (R00754, EC 1.1.1.1). Catalysed by S-(hydroxymethyl)glutathione dehydrogenase / alcohol dehydrogenase: CB0940_00414; alcohol dehydrogenase, propanol-preferring: CB0940_00286, CB0940_00597, CB0940_01479, CB0940_01584, CB0940_05532, CB0940_07266, CB0940_10382, CB0940_10769.
- D-Glucose 1-phosphate <=> alpha-D-Glucose 6-phosphate (R00959, EC 5.4.2.2). Catalysed by phosphoglucomutase: CB0940_06301, CB0940_10285.

[Compounds on the reference map, across all species]
Pyruvate; Acetyl-CoA; D-Glucose; Acetate; Oxaloacetate; Thiamin diphosphate; Phosphoenolpyruvate; Acetaldehyde; D-Fructose 6-phosphate; D-Glucose 1-phosphate; Glycerone phosphate; D-Glyceraldehyde 3-phosphate; (S)-Lactate; 3-Phospho-D-glycerate; beta-D-Glucose; 3-Phospho-D-glyceroyl phosphate; alpha-D-Glucose; D-Fructose 1,6-bisphosphate; Ethanol; 2-Phospho-D-glycerate; alpha-D-Glucose 6-phosphate; 2,3-Bisphospho-D-glycerate; beta-D-Glucose 6-phosphate; Salicin; 2-(alpha-Hydroxyethyl)thiamine diphosphate; Arbutin; Arbutin 6-phosphate; Salicin 6-phosphate; Enzyme N6-(lipoyl)lysine; Enzyme N6-(dihydrolipoyl)lysine; [Dihydrolipoyllysine-residue acetyltransferase] S-acetyldihydrolipoyllysine

[Modules complete in this genome]
- Glycolysis, core module involving three-carbon compounds (M00002)
- Gluconeogenesis, oxaloacetate => fructose-6P (M00003)
- Glycolysis (Embden-Meyerhof pathway), glucose => pyruvate (M00001)
- Pyruvate oxidation, pyruvate => acetyl-CoA (M00307)

[Related pathways]
- Citrate cycle (TCA cycle); Pentose phosphate pathway; Starch and sucrose metabolism; Pyruvate metabolism; Propanoate metabolism; Carbon fixation by Calvin cycle
